Organism: Brassica rapa FPsc
Source: Brapa_fpscCyc enzyme list, placed on PMN pathways by enzyme name (computationally predicted pathway/genome database)

Reactions in order:
1. GMP + H2O => guanosine + phosphate (EC 3.1.3.5)
   no enzyme is linked to this step in the database
2. guanosine + H2O => D-ribofuranose + guanine (EC 3.2.2.1)
   no enzyme is linked to this step in the database
3. H+ + H2O + guanine => xanthine + ammonium (EC 3.5.4.3)
   enzyme: guanine deaminase, encoded by Brara.F02891, Brara.C03100
4. xanthine + NAD+ + H2O <=> urate + NADH + H+ (EC 1.17.1.4)
   enzyme: xanthine:NAD+ oxidoreductase, encoded by Brara.I00142, Brara.A00336

Genes (4): Brara.F02891, Brara.C03100, Brara.I00142, Brara.A00336

The pathway described above is: guanosine nucleotides degradation II

Identifier: PWY-6606
Pathway class: Guanosine Nucleotide Degradation
Part of: superpathway of guanosine nucleotides degradation (plants)
Evidence in the reference record: computational

Summary (from the reference record of this pathway):
General Background The distinction between nucleoside degradation and salvage is not always straight forward. A general rule is that degradation pathways start with the nucleotide forms and convert them to simpler forms, eventually leading to complete mineralization, while salvage pathways start with either the nucleoside or the free base form, and convert those to the nucleotide forms. Nucleotide recycling is achieved by a combination of both types - a nucleotide is partially degraded via a degradation pathway, but the products are shuttled into a salvage pathway rather then towrds complete mineralization. About This Pathway In most plants, purine nucleotides are completely degraded to CO2 and ammonia via the ureides S-allantoin and allantoate. This degradation proceeds via the intermediates xanthine and urate. The initial step of GMP degradation in this pathway is the conversion of GMP to guanosine, which can be degraded to xanthine via guanine. The enzyme that converts guanosine to guanine, guanosine deaminase, has been reported in fungi [PMID 7551735] and green plants. A different route from guanosine to xanthine is described in guanosine nucleotides degradation I. xanthine is converted to urate by xanthine dehydrogenase [PMID 14726515], and the latter is converted to S-allantoin as described in urate degradation to allantoin. This plant/fungal pathway is very similar to that found in mammals. However, mammals do not have the enzyme guanosine deaminase (EC 3.5.4.15) and instead use purine nucleoside phosphorylase (EC 2.4.2.1) [PMID 14725335] (see pathway guanosine nucleotides degradation III).
